A KEGG organism pathway
Organism: Pseudomonas khavaziana (Prokaryotes > Bacteria > other Gammaproteobacteria > Pseudomonas)
Genes are placed on KEGG's reference pathway by orthology. The organism may not use every step.
Only part of this genome's gene assignments is listed here.

Reactions
Phosphonoacetaldehyde => Acetaldehyde. Phosphonoacetaldehyde + H2O <=> Acetaldehyde + Orthophosphate (R00747, EC 3.11.1.1). Catalysed by phosphonoacetaldehyde hydrolase: phnX (QYQ93_18200).

This pathway is Phosphonate and phosphinate metabolism - Pseudomonas khavaziana.
KEGG pathway pkv00440
Class: Metabolism > Metabolism of other amino acids
